Isoleucine, leucine, valine biosynthesis in Polaromonas JS666

Genome GCF_000013865.1 (Betaproteobacteria); 11 of 11 orthologous groups present.

- IlvA, Threonine deaminase (COG1171; EC 4.3.1.19): BPRO_RS00830 (WP_011481140.1, 400 aa), BPRO_RS03640 (WP_086003107.1, 540 aa), BPRO_RS04690 (WP_011481910.1, 313 aa), BPRO_RS07470 (WP_011482446.1, 410 aa), BPRO_RS09515 (WP_049764094.1, 205 aa), BPRO_RS16065 (WP_041389931.1, 323 aa), BPRO_RS21225 (WP_011485126.1, 335 aa)
- IlvB, Acetolactate synthase large subunit (COG0028; EC 2.2.1.6): BPRO_RS11515 (WP_011483238.1, 594 aa), BPRO_RS13925 (WP_011483714.1, 576 aa), BPRO_RS14015 (WP_011483731.1, 570 aa), BPRO_RS18395 (WP_011484579.1, 556 aa)
- IlvH, Acetolactate synthase small subunit (COG0440; EC 2.2.1.6): BPRO_RS11520 (WP_011483239.1, 163 aa)
- IlvC, Ketol-acid reductoisomerase (COG0059; EC 1.1.1.86): BPRO_RS11525 (WP_011483240.1, 338 aa)
- IlvD, Dihydroxyacid dehydratase (COG0129; EC 4.2.1.9): BPRO_RS10215 (WP_011482981.1, 564 aa), BPRO_RS11415 (WP_011483218.1, 579 aa), BPRO_RS17645 (WP_011484434.1, 579 aa), BPRO_RS17730 (WP_011484453.1, 605 aa), BPRO_RS19025 (WP_011484698.1, 584 aa), BPRO_RS25570 (WP_157046042.1, 556 aa)
- LeuA, Isopropylmalate synthase (COG0119; EC 2.3.3.13): BPRO_RS11535 (WP_041389658.1, 564 aa), BPRO_RS11540 (WP_011483243.1, 513 aa), BPRO_RS11695 (WP_049764115.1, 325 aa), BPRO_RS20160 (WP_011484921.1, 313 aa), BPRO_RS20755 (WP_011485036.1, 306 aa), BPRO_RS25695 (WP_011485986.1, 349 aa), BPRO_RS26360 (WP_011486107.1, 317 aa)
- LeuC, 3-isopropylmalate dehydratase large subunit (COG0065; EC 4.2.1.33): BPRO_RS18010 (WP_011484507.1, 473 aa)
- LeuD, 3-isopropylmalate dehydratase small subunit (COG0066; EC 4.2.1.33): BPRO_RS18015 (WP_011484508.1, 216 aa)
- IlvE, Branched-chain amino acid aminotransferase (COG0115; EC 2.6.1.42): BPRO_RS01020 (WP_011481177.1, 312 aa), BPRO_RS01595 (WP_011481289.1, 300 aa), BPRO_RS04455 (WP_011481862.1, 594 aa)
- AspB, Alanine aminotransferase (COG0436; EC 2.6.1.2): BPRO_RS07015 (WP_011482358.1, 403 aa), BPRO_RS09920 (WP_011482926.1, 405 aa), BPRO_RS10895 (WP_011483114.1, 407 aa), BPRO_RS11935 (WP_011483320.1, 391 aa), BPRO_RS14385 (WP_011483801.1, 398 aa), BPRO_RS16305 (WP_011484171.1, 395 aa)
- TyrB, Aromatic amino acid transferase (COG1448; EC 2.6.1.57): BPRO_RS10820 (WP_011483100.1, 398 aa)
